AGORA2 Rothia aeria F0474: Reactions with no subsystem
Organism: Rothia aeria F0474
18 reactions and 28 genes.

- ADP [cytosol] + 4 H+ [extracellular space] + phosphate [cytosol] -> ATP [cytosol] + H2O [cytosol] + 3 H+ [cytosol]. ATP synthase (four protons for one ATP) (EC 3.6.3.14), encoded by 1125724.3.peg.1892 and 1125724.3.peg.1893 and 1125724.3.peg.1894 and 1125724.3.peg.1895 and 1125724.3.peg.1896 and 1125724.3.peg.1897 and 1125724.3.peg.1898 and 1125724.3.peg.1899.
- 2 Ferrocytochrome C + 2 H+ + 0.5 O2 -> 2 Ferricytochrome c + H2O in the cytosol. cytochrome-c oxidase (2 protons) (EC 1.9.3.1), encoded by g.24422.CDS.687 or g.24422.CDS.328 or g.24422.CDS.293.
- 2 Ferrocytochrome C [cytosol] + 6 H+ [cytosol] + 0.5 O2 [cytosol] -> 2 Ferricytochrome c [cytosol] + H2O [cytosol] + 4 H+ [extracellular space]. cytochrome-c oxidase (H+/e- = 2) (EC 1.9.3.1), encoded by g.24422.CDS.293 and unknown gene and g.24422.CDS.687 and g.24422.CDS.328.
- 2 H+ [cytosol] + 0.5 O2 [cytosol] + Ubiquinol-8 [cytosol] -> H2O [cytosol] + 2 H+ [extracellular space] + Ubiquinone-8 [cytosol]. cytochrome oxidase bd (ubiquinol-8: 2 protons) (EC 1.10.3.14), encoded by 1125724.3.393_19.peg or 1125724.3.394_17.peg.
- 2 Fe2+ + H+ + NAD+ <-> 2 Fe3+ + NADH in the cytosol. Fe2 NAD oxidoreductase, encoded by g.24422.CDS.893.
- 0.0030965 10-Formyltetrahydrofolate + 0.0030965 2-Demethylmenaquinone 8 + 0.0030965 5-Methyltetrahydrofolate + 0.0030965 acyl carrier protein + 0.025011 Peptidoglycan polymer (n subunits) + 0.0030965 Adenosylcobalamin + 0.42793 L-alanine + 0.0030965 S-Adenosyl-L-methionine + 0.2467 L-arginine + 0.20083 L-asparagine + 0.20083 L-aspartate + 40.1102 ATP + 0.0030965 calcium(2+) + 0.0030965 Chloride + 0.010648 cardiolipin (tetraoctadecanoyl, n-C18:0) + 0.010648 cardiolipin (14-methyl-hexadecanoyl, anteiso-C17) + 0.010648 cardiolipin (15-methyl-hexadecanoyl, iso-C17) + 0.0030965 CoA + 0.0030965 Co2+ + 0.084104 CTP + 0.0030965 Cu2+ + 0.076146 L-cysteine + 0.013882 dATP + 0.018157 dCTP + 0.018157 dGTP + DNA replication + 0.013882 dTTP + 0.0030965 FAD + 0.0030965 Fe2+ + 0.0030965 Fe3+ + 0.21909 L-glutamine + 0.21909 L-glutamate + 0.50987 Glycine + 0.001806 glycerol teichoic acid (n=45), linked, unsubstituted + 0.001806 glycerol teichoic acid (n=45), linked, D-ala substituted + 0.001806 glycerol teichoic acid (n=45), linked, glucose substituted + 0.0030965 Reduced glutathione + 0.13541 GTP + 35.5403 H2O + 0.079264 L-histidine + 0.2418 L-isoleucine + 0.0030965 potassium + 0.37539 L-leucine + 0.28544 L-lysine + 0.1278 L-methionine + 0.0030965 magnesium + 0.0030965 Mn2+ + 0.0030965 Menaquinone 8 + 0.0030965 NAD+ + 0.0030965 NADP+ + 0.010648 phosphatidylethanolamine (dioctadecanoyl, n-C18:0) + 0.010648 Phosphatidylethanolamine (14-methyl-hexadecanoyl, anteiso-C17) + 0.010648 Phosphatidylethanolamine (15-methyl-hexadecanoyl, iso-C17) + 0.010648 Phosphatidylglycerol (dioctadecanoyl, n-C18:0) + 0.010648 Phosphatidylglycerol (14-methyl-hexadecanoyl, anteiso-C17) + 0.010648 Phosphatidylglycerol (15-methyl-hexadecanoyl, iso-C17) + 0.15452 L-phenylalanine + 0.0030965 Protoheme + 0.18435 L-proline + Protein biosynthesis + 0.0030965 Putrescine + 0.0030965 Pyridoxal 5-phosphate + 0.0030965 Ubiquinone-8 + 0.0030965 Riboflavin + RNA transcription + 0.17946 L-serine + 0.0030965 Siroheme + 0.0030965 sulfate + 0.0030965 Spermidine + 0.001885 minor teichoic acid (acetylgalactosamine glucose phosphate, n=30) + 0.0030965 5,6,7,8-Tetrahydrofolate + 0.0030965 Thiamine diphosphate + 0.21107 L-threonine + 0.047202 L-tryptophan + 0.12068 L-tyrosine + 0.025011 Undecaprenyl diphosphate + 0.090832 UTP + 0.35223 L-valine + 0.0030965 Zinc -> 0.025011 Peptidoglycan polymer (n-1 subunits) + 40 ADP + 0.0030965 apoprotein + Produced biomass + 0.0030965 Cobinamide + 0.0030965 5,6-Dimethylbenzimidazole + 40 H+ + 39.9969 phosphate + 0.4846 Diphosphate in the cytosol. biomass408, no gene assigned.
- H+ + NADH + Riboflavin -> NAD+ + Reduced riboflavin in the cytosol. flavin reductase (NAD) (EC 1.5.1.36, 1.5.1.41), encoded by g.24422.CDS.1402.
- Reduced ferredoxin + NADP+ <-> Oxidized ferredoxin + H+ + NADPH in the cytosol. ferredoxin oxidoreductase (EC 1.18.1.2), encoded by g.24422.CDS.1258.
- Hydrogen [cytosol] + 2 H+ [cytosol] + Ubiquinone-8 [cytosol] -> 2 H+ [extracellular space] + Ubiquinol-8 [cytosol]. hydrogenase (ubiquinone-8: 2 protons) (EC 1.12.99.6), encoded by unknown genes and g.24422.CDS.245 and unknown genes.
- H+ + NADH + Ubiquinone-8 -> NAD+ + Ubiquinol-8 in the cytosol. NADH dehydrogenase (ubiquinone-8 ) (EC 1.6.5.3), encoded by g.24422.CDS.1574.
- 2-Demethylmenaquinone 8 + H+ + NADH -> 2-Demethylmenaquinol 8 + NAD+ in the cytosol. NADH dehydrogenase (demethylmenaquinone-8 & 0 protons) (EC 1.6.5.3), encoded by g.24422.CDS.1574.
- 2 H+ [cytosol] + Nitrate [cytosol] + Ubiquinol-8 [cytosol] -> H2O [cytosol] + 2 H+ [extracellular space] + Nitrite [cytosol] + Ubiquinone-8 [cytosol]. Nitrate reductase (Ubiquinol-8) (EC 1.7.99.4), encoded by 1125724.3.787_1.peg or 1125724.3.788_2.peg or 1125724.3.789_4.peg or 1125724.3.790_3.peg.
- 5 H+ + 3 NADH + Nitrite -> 2 H2O + 3 NAD+ + Ammonium in the cytosol. nitrite Reductase (NADH) (EC 1.7.1.15), encoded by 1125724.3.1314_52.peg or 1125724.3.1315_49.peg.
- 5 H+ + 3 NADPH + Nitrite -> 2 H2O + 3 NADP+ + Ammonium in the cytosol. Nitrite reductase (NADP) (EC 1.7.1.4), encoded by 1125724.3.1314_52.peg or 1125724.3.1315_49.peg.
- 4 H+ [cytosol] + Menaquinol 8 [cytosol] + 0.5 O2 [cytosol] -> H2O [cytosol] + 4 H+ [extracellular space] + Menaquinone 8 [cytosol]. Cytochrome oxidase, proton pump (Menaquinol) (EC 1.10.3.12), encoded by 1125724.3.223_5.peg or 1125724.3.224_6.peg or 1125724.3.225_8.peg or 1125724.3.229_7.peg.
- H+ + Menaquinone 8 + NADH -> Menaquinol 8 + NAD+ in the cytosol. NADH dehydrogenase (menaquinone-8 & 0 protons) (EC 1.6.5.3), encoded by g.24422.CDS.1574.
- 2 H+ [cytosol] + Menaquinol 8 [cytosol] + 0.5 O2 [cytosol] -> H2O [cytosol] + 2 H+ [extracellular space] + Menaquinone 8 [cytosol]. cytochrome oxidase bd (menaquinol-8: 2 protons) (EC 1.10.3.12), encoded by 1125724.3.393_19.peg or 1125724.3.394_17.peg.
- 2 H+ [cytosol] + Menaquinol 8 [cytosol] + Nitrate [cytosol] -> H2O [cytosol] + 2 H+ [extracellular space] + Menaquinone 8 [cytosol] + Nitrite [cytosol]. Nitrate reductase (Menaquinol-8) (EC 1.7.99.4), encoded by 1125724.3.787_1.peg or 1125724.3.788_2.peg or 1125724.3.789_4.peg or 1125724.3.790_3.peg.

Genes: 1125724.3.peg.1892, 1125724.3.peg.1893, 1125724.3.peg.1894, 1125724.3.peg.1895, 1125724.3.peg.1896, 1125724.3.peg.1897, 1125724.3.peg.1898, 1125724.3.peg.1899, g.24422.CDS.687, g.24422.CDS.328, g.24422.CDS.293, 1125724.3.223_5.peg, 1125724.3.224_6.peg, 1125724.3.225_8.peg, 1125724.3.229_7.peg, 1125724.3.393_19.peg, 1125724.3.394_17.peg, g.24422.CDS.893, g.24422.CDS.1402, g.24422.CDS.1258, g.24422.CDS.245, g.24422.CDS.1574, 1125724.3.787_1.peg, 1125724.3.788_2.peg, 1125724.3.789_4.peg, 1125724.3.790_3.peg, 1125724.3.1314_52.peg, 1125724.3.1315_49.peg